L-threonine biosynthesis in Paludibacterium purpuratum

Class: Amino-acid biosynthesis. Proteins placed by automatic annotation (unreviewed entries).

Sub-pathway: L-threonine from L-aspartate
Step 1 of 5: aspartate kinase (EC 2.7.2.4). Genes: DFP86_103225 (A0A4R7B9R0)
  L-aspartate + ATP = 4-phospho-L-aspartate + ADP [RHEA:23776]
Step 2 of 5: aspartate-semialdehyde dehydrogenase (EC 1.2.1.11). Genes: asd (DFP86_103196, A0A4R7BAD3), asd (DFP86_102218, A0A4R7BAZ2)
  L-aspartate 4-semialdehyde + phosphate + NADP(+) = 4-phospho-L-aspartate + NADPH + H(+) [RHEA:24284]
Step 4 of 5: homoserine kinase (EC 2.7.1.39). Genes: thrB (DFP86_104227, A0A4R7BAP5)
  L-homoserine + ATP = O-phospho-L-homoserine + ADP + H(+) [RHEA:13985]

Not placed at a step:
Other members. Genes: DFP86_11330 (A0A4R7B1R6)
